1-deoxy-D-xylulose 5-phosphate biosynthesis in Epibacterium ulvae

Class: Metabolic intermediate biosynthesis. Proteins placed by automatic annotation (unreviewed entries).

Sub-pathway: 1-deoxy-D-xylulose 5-phosphate from D-glyceraldehyde 3-phosphate and pyruvate
Step 1 of 1: 1-deoxy-D-xylulose-5-phosphate synthase (EC 2.2.1.7). Genes: dxs (SAMN04488118_10632, A0A1G5QWH8)
  D-glyceraldehyde 3-phosphate + pyruvate + H(+) = 1-deoxy-D-xylulose 5-phosphate + CO2 [RHEA:12605]
